L-methionine biosynthesis via salvage pathway in Brucella tritici

Class: Amino-acid biosynthesis. Proteins placed by automatic annotation (unreviewed entries).

Sub-pathway: L-methionine from S-methyl-5-thio-alpha-D-ribose 1-phosphate
Step 1 of 6: S-methyl-5-thioribose-1-phosphate isomerase (EC 5.3.1.23). Genes: mtnA (F9K91_01635, A0A833CNW8)
  5-(methylsulfanyl)-alpha-D-ribose 1-phosphate = 5-(methylsulfanyl)-D-ribulose 1-phosphate [RHEA:19989]
  5-deoxy-alpha-D-ribose 1-phosphate = 5-deoxy-D-ribulose 1-phosphate [RHEA:61296]
